Organism: Hufsiella ginkgonis. Proteins placed by automatic annotation (unreviewed entries).

Sub-pathway: L-alanine and anthranilate from L-kynurenine
Step 1 of 1: kynureninase (EC 3.7.1.3). Genes: kynU (GS398_18835, A0A7K1Y297)
  3-hydroxy-L-kynurenine + H2O = 3-hydroxyanthranilate + L-alanine + H(+) [RHEA:25143]
  L-kynurenine + H2O = anthranilate + L-alanine + H(+) [RHEA:16813]

Pathway: L-kynurenine degradation (amino-acid degradation) in Hufsiella ginkgonis.
